One subsystem of Minicystis-rosea (paromita98/RECONSTRUCTION-OF-GENOME-SCALE-METABOLIC-MODEL), a genome-scale metabolic model of Minicystis rosea: 3 reactions.

- H2O + DNTP <=> H+ + PNP + DETP in the cytosol. rxn03721 (EC 3.1.8.1), no gene assigned. KEGG R05421; MetaNetX MNXR109569.
- H2O + Paraoxon <=> H+ + PNP + Diethylphosphoric acid in the cytosol. rxn03837 (EC 3.1.8.1), no gene assigned. KEGG R05548; MetaNetX MNXR109675.
- H2O + Aryl dialkyl phosphate <=> H+ + Phenol + Dialkyl phosphate in the cytosol. rxn11584 (EC 3.1.8.1), no gene assigned. KEGG R03979; MetaNetX MNXR108565.

Subsystem: paraoxon degradation